One subsystem of ecHepG2 (ecModels, ecHepG2), a genome-scale metabolic model of Homo sapiens: 284 reactions and 58 genes (part 1 of 2).

1. HMR_4346, EC 3.5.2.2
   5,6-Dihydrouracil + H2O => 3-ureidopropionate  (cytosol)
   Genes: DPYSL2

2. (arm)
   ATP + dUDP => pmet_HMR_4675  (mitochondria)
   Genes: NME1-NME2 or NME3 or NME4 or NME7 or NME6 or NME1 or NME2

3. (No1)
   1.0522e-06 prot_Q13232 [extracellular] + pmet_HMR_4675 [mitochondria] => ADP [mitochondria] + dUTP [mitochondria]
   Genes: NME3

4. (arm)
   dUTP + H2O => pmet_HMR_4643  (mitochondria)
   Genes: ITPA or DUT

5. (No1)
   4.2735e-07 prot_Q9BY32 [extracellular] + pmet_HMR_4643 [mitochondria] => dUMP [mitochondria] + PPi [mitochondria]
   Genes: ITPA

6. (No2)
   pmet_HMR_4643 [mitochondria] + 3.0292e-05 prot_P33316 [extracellular] => dUMP [mitochondria] + PPi [mitochondria]
   Genes: DUT

7. (arm)
   dUTP + H2O + oxidized thioredoxin => pmet_HMR_6621  (mitochondria)
   Genes: RRM2B or TXN or RRM1 or RRM2

8. (No1)
   0.00095785 prot_Q7LG56 [extracellular] + pmet_HMR_6621 [mitochondria] => thioredoxin [mitochondria] + UTP [mitochondria]
   Genes: RRM2B

9. (reversible) (arm)
   thioredoxin + UTP => pmet_HMR_6621_REV  (mitochondria)
   Genes: RRM2B or TXN or RRM1 or RRM2

10. (reversible) (No1)
   0.00095785 prot_Q7LG56 [extracellular] + pmet_HMR_6621_REV [mitochondria] => dUTP [mitochondria] + H2O [mitochondria] + oxidized thioredoxin [mitochondria]
   Genes: RRM2B

11. (reversible) (No2)
   0.00095785 prot_P10599 [extracellular] + pmet_HMR_6621_REV [mitochondria] => dUTP [mitochondria] + H2O [mitochondria] + oxidized thioredoxin [mitochondria]
   Genes: TXN

12. (reversible) (No3)
   0.00095785 prot_P23921 [extracellular] + pmet_HMR_6621_REV [mitochondria] => dUTP [mitochondria] + H2O [mitochondria] + oxidized thioredoxin [mitochondria]
   Genes: RRM1

13. (reversible) (No4)
   0.00095785 prot_P31350 [extracellular] + pmet_HMR_6621_REV [mitochondria] => dUTP [mitochondria] + H2O [mitochondria] + oxidized thioredoxin [mitochondria]
   Genes: RRM2

14. (No2)
   0.00095785 prot_P10599 [extracellular] + pmet_HMR_6621 [mitochondria] => thioredoxin [mitochondria] + UTP [mitochondria]
   Genes: TXN

15. (No3)
   0.00095785 prot_P23921 [extracellular] + pmet_HMR_6621 [mitochondria] => thioredoxin [mitochondria] + UTP [mitochondria]
   Genes: RRM1

16. (No4)
   0.00095785 prot_P31350 [extracellular] + pmet_HMR_6621 [mitochondria] => thioredoxin [mitochondria] + UTP [mitochondria]
   Genes: RRM2

17. (No2)
   1.0522e-06 prot_O00746 [extracellular] + pmet_HMR_4675 [mitochondria] => ADP [mitochondria] + dUTP [mitochondria]
   Genes: NME4

18. (No3)
   1.0522e-06 prot_Q9Y5B8 [extracellular] + pmet_HMR_4675 [mitochondria] => ADP [mitochondria] + dUTP [mitochondria]
   Genes: NME7

19. (No4)
   1.0522e-06 prot_O75414 [extracellular] + pmet_HMR_4675 [mitochondria] => ADP [mitochondria] + dUTP [mitochondria]
   Genes: NME6

20. (No5)
   1.0522e-06 prot_P15531 [extracellular] + pmet_HMR_4675 [mitochondria] => ADP [mitochondria] + dUTP [mitochondria]
   Genes: NME1

21. (No6)
   1.0522e-06 prot_P22392 [extracellular] + pmet_HMR_4675 [mitochondria] => ADP [mitochondria] + dUTP [mitochondria]
   Genes: NME2

22. (arm)
   H+ + NADPH + oxidized thioredoxin => pmet_HMR_3931  (cytosol)
   Genes: TXNRD2 or TXNRD3 or TXNRD1

23. (No1)
   pmet_HMR_3931 [cytosol] + 8.3417e-06 prot_Q9NNW7 [extracellular] => NADP+ [cytosol] + thioredoxin [cytosol]
   Genes: TXNRD2

24. (No2)
   pmet_HMR_3931 [cytosol] + 8.3417e-06 prot_Q86VQ6 [extracellular] => NADP+ [cytosol] + thioredoxin [cytosol]
   Genes: TXNRD3

25. (No3)
   pmet_HMR_3931 [cytosol] + 8.3417e-06 prot_Q16881 [extracellular] => NADP+ [cytosol] + thioredoxin [cytosol]
   Genes: TXNRD1

26. (No1)
   ADP [cytosol] + UDP [cytosol] + 1.4775e-06 prot_P30085 [extracellular] => ATP [cytosol] + UMP [cytosol]
   Genes: CMPK1

27. (No1)
   H2O [cytosol] + UMP [cytosol] + 9.6117e-07 prot_Q9H0P0 [extracellular] => Pi [cytosol] + uridine [cytosol]
   Genes: NT5C3A

28. (arm)
   ITP + uridine => pmet_HMR_3969  (cytosol)
   Genes: UCK1 or UCK2

29. (No1)
   8.6806e-05 prot_Q9HA47 [extracellular] + pmet_HMR_3969 [cytosol] => IDP [cytosol] + UMP [cytosol]
   Genes: UCK1

30. (reversible) (No1)
   ATP [cytosol] + UMP [cytosol] + 1.4775e-06 prot_P30085 [extracellular] => ADP [cytosol] + UDP [cytosol]
   Genes: CMPK1

31. (No2)
   8.6806e-05 prot_Q9BZX2 [extracellular] + pmet_HMR_3969 [cytosol] => IDP [cytosol] + UMP [cytosol]
   Genes: UCK2

32. (No1)
   Pi [cytosol] + uridine [cytosol] + 7.7375e-06 prot_Q16831 [extracellular] => ribose-1-phosphate [cytosol] + uracil [cytosol]
   Genes: UPP1

33. (reversible) (No1)
   ribose-1-phosphate [cytosol] + uracil [cytosol] + 6.5591e-05 prot_Q16831 [extracellular] => Pi [cytosol] + uridine [cytosol]
   Genes: UPP1

34. (arm)
   ATP + uridine => pmet_HMR_5299  (cytosol)
   Genes: UCK1 or UCK2 or UCKL1

35. (No1)
   8.6806e-05 prot_Q9HA47 [extracellular] + pmet_HMR_5299 [cytosol] => ADP [cytosol] + UMP [cytosol]
   Genes: UCK1

36. (No2)
   8.6806e-05 prot_Q9BZX2 [extracellular] + pmet_HMR_5299 [cytosol] => ADP [cytosol] + UMP [cytosol]
   Genes: UCK2

37. (No3)
   8.6806e-05 prot_Q9NWZ5 [extracellular] + pmet_HMR_5299 [cytosol] => ADP [cytosol] + UMP [cytosol]
   Genes: UCKL1

38. (arm)
   dUTP + uridine => pmet_HMR_5352  (cytosol)
   Genes: UCK1 or UCK2 or UCKL1

39. (No1)
   8.6806e-05 prot_Q9HA47 [extracellular] + pmet_HMR_5352 [cytosol] => dUDP [cytosol] + UMP [cytosol]
   Genes: UCK1

40. (reversible) (arm)
   ATP + dUDP => pmet_HMR_4673_REV  (cytosol)
   Genes: NME1-NME2 or NME3 or NME4 or NME7 or NME6 or NME1 or NME2

41. (reversible) (No1)
   1.0522e-06 prot_Q13232 [extracellular] + pmet_HMR_4673_REV [cytosol] => ADP [cytosol] + dUTP [cytosol]
   Genes: NME3

42. (arm)
   ADP + dUTP => pmet_HMR_4673  (cytosol)
   Genes: NME1-NME2 or NME3 or NME4 or NME7 or NME6 or NME1 or NME2

43. (No1)
   1.9841e-07 prot_Q13232 [extracellular] + pmet_HMR_4673 [cytosol] => ATP [cytosol] + dUDP [cytosol]
   Genes: NME3

44. (No2)
   1.9841e-07 prot_O00746 [extracellular] + pmet_HMR_4673 [cytosol] => ATP [cytosol] + dUDP [cytosol]
   Genes: NME4

45. (No3)
   1.9841e-07 prot_Q9Y5B8 [extracellular] + pmet_HMR_4673 [cytosol] => ATP [cytosol] + dUDP [cytosol]
   Genes: NME7

46. (No4)
   1.9841e-07 prot_O75414 [extracellular] + pmet_HMR_4673 [cytosol] => ATP [cytosol] + dUDP [cytosol]
   Genes: NME6

47. (No5)
   1.9841e-07 prot_P15531 [extracellular] + pmet_HMR_4673 [cytosol] => ATP [cytosol] + dUDP [cytosol]
   Genes: NME1

48. (No6)
   1.9841e-07 prot_P22392 [extracellular] + pmet_HMR_4673 [cytosol] => ATP [cytosol] + dUDP [cytosol]
   Genes: NME2

49. (arm)
   cytidine + dUTP => pmet_HMR_4676  (cytosol)
   Genes: UCK1 or UCK2 or UCKL1

50. (No1)
   8.6806e-05 prot_Q9HA47 [extracellular] + pmet_HMR_4676 [cytosol] => CMP [cytosol] + dUDP [cytosol]
   Genes: UCK1

51. (No2)
   8.6806e-05 prot_Q9BZX2 [extracellular] + pmet_HMR_4676 [cytosol] => CMP [cytosol] + dUDP [cytosol]
   Genes: UCK2

52. (No3)
   8.6806e-05 prot_Q9NWZ5 [extracellular] + pmet_HMR_4676 [cytosol] => CMP [cytosol] + dUDP [cytosol]
   Genes: UCKL1

53. (reversible) (No2)
   1.0522e-06 prot_O00746 [extracellular] + pmet_HMR_4673_REV [cytosol] => ADP [cytosol] + dUTP [cytosol]
   Genes: NME4

54. (reversible) (No3)
   1.0522e-06 prot_Q9Y5B8 [extracellular] + pmet_HMR_4673_REV [cytosol] => ADP [cytosol] + dUTP [cytosol]
   Genes: NME7

55. (reversible) (No4)
   1.0522e-06 prot_O75414 [extracellular] + pmet_HMR_4673_REV [cytosol] => ADP [cytosol] + dUTP [cytosol]
   Genes: NME6

56. (reversible) (No5)
   1.0522e-06 prot_P15531 [extracellular] + pmet_HMR_4673_REV [cytosol] => ADP [cytosol] + dUTP [cytosol]
   Genes: NME1

57. (reversible) (No6)
   1.0522e-06 prot_P22392 [extracellular] + pmet_HMR_4673_REV [cytosol] => ADP [cytosol] + dUTP [cytosol]
   Genes: NME2

58. (No2)
   8.6806e-05 prot_Q9BZX2 [extracellular] + pmet_HMR_5352 [cytosol] => dUDP [cytosol] + UMP [cytosol]
   Genes: UCK2

59. (No3)
   8.6806e-05 prot_Q9NWZ5 [extracellular] + pmet_HMR_5352 [cytosol] => dUDP [cytosol] + UMP [cytosol]
   Genes: UCKL1

60. HMR_4343, EC 2.4.2.9
   PRPP + uracil => PPi + UMP  (cytosol)
   Genes: UPRT

61. (No1)
   2 ATP [cytosol] + glutamine [cytosol] + H+ [cytosol] + H2O [cytosol] + HCO3- [cytosol] + 2.2222e-07 prot_P27708 [extracellular] => 2 ADP [cytosol] + carbamoyl-phosphate [cytosol] + glutamate [cytosol] + Pi [cytosol]
   Genes: CAD

62. (reversible) (No1)
   aspartate [cytosol] + carbamoyl-phosphate [cytosol] + 1.0443e-07 prot_P27708 [extracellular] => N-carbamoyl-L-aspartate [cytosol] + Pi [cytosol]
   Genes: CAD

63. (No1)
   N-carbamoyl-L-aspartate [cytosol] + Pi [cytosol] + 0.00011201 prot_P27708 [extracellular] => aspartate [cytosol] + carbamoyl-phosphate [cytosol]
   Genes: CAD

64. (reversible) (No1)
   N-carbamoyl-L-aspartate [cytosol] + 0.00011201 prot_P27708 [extracellular] => (S)-dihydroorotate [cytosol] + H2O [cytosol]
   Genes: CAD

65. (No1)
   (S)-dihydroorotate [cytosol] + H2O [cytosol] + 0.00014854 prot_P27708 [extracellular] => N-carbamoyl-L-aspartate [cytosol]
   Genes: CAD

66. (No1)
   (S)-dihydroorotate [cytosol] + ubiquinone [mitochondria] + 3.23e-06 prot_Q02127 [extracellular] => orotate [cytosol] + ubiquinol [mitochondria]
   Genes: DHODH

67. (reversible) (No1)
   orotate [cytosol] + PRPP [cytosol] + 2.572e-05 prot_P11172 [extracellular] => orotidine-5-phosphate [cytosol] + PPi [cytosol]
   Genes: UMPS

68. (No1)
   orotidine-5-phosphate [cytosol] + 3.4294e-05 prot_P11172 [extracellular] => CO2 [cytosol] + UMP [cytosol]
   Genes: UMPS

69. (No1)
   orotidine-5-phosphate [cytosol] + PPi [cytosol] + 3.4294e-05 prot_P11172 [extracellular] => orotate [cytosol] + PRPP [cytosol]
   Genes: UMPS

70. (reversible) (No1)
   orotate [cytosol] + ubiquinol [mitochondria] + 3.7037e-06 prot_Q02127 [extracellular] => (S)-dihydroorotate [cytosol] + ubiquinone [mitochondria]
   Genes: DHODH

71. (arm)
   H2O + UDP => pmet_HMR_4059  (endoplasmic reticulum)
   Genes: ENTPD2 or ENTPD1 or CANT1 or ENTPD5 or ENTPD4 or ENTPD6

72. (No1)
   3.4336e-06 prot_Q9Y5L3 [extracellular] + pmet_HMR_4059 [endoplasmic reticulum] => Pi [endoplasmic reticulum] + UMP [endoplasmic reticulum]
   Genes: ENTPD2

73. (No2)
   3.4336e-06 prot_P49961 [extracellular] + pmet_HMR_4059 [endoplasmic reticulum] => Pi [endoplasmic reticulum] + UMP [endoplasmic reticulum]
   Genes: ENTPD1

74. (No3)
   1.1671e-06 prot_Q8WVQ1 [extracellular] + pmet_HMR_4059 [endoplasmic reticulum] => Pi [endoplasmic reticulum] + UMP [endoplasmic reticulum]
   Genes: CANT1

75. (No4)
   7.2527e-08 prot_O75356 [extracellular] + pmet_HMR_4059 [endoplasmic reticulum] => Pi [endoplasmic reticulum] + UMP [endoplasmic reticulum]
   Genes: ENTPD5

76. (No5)
   1.1671e-06 prot_Q9Y227 [extracellular] + pmet_HMR_4059 [endoplasmic reticulum] => Pi [endoplasmic reticulum] + UMP [endoplasmic reticulum]
   Genes: ENTPD4

77. (No6)
   1.1671e-06 prot_O75354 [extracellular] + pmet_HMR_4059 [endoplasmic reticulum] => Pi [endoplasmic reticulum] + UMP [endoplasmic reticulum]
   Genes: ENTPD6

78. (arm)
   H2O + UDP => pmet_HMR_4060  (extracellular)
   Genes: ENTPD2 or ENTPD1 or CANT1 or ENTPD5 or ENTPD4 or ENTPD6

79. (No1)
   3.4336e-06 prot_Q9Y5L3 + pmet_HMR_4060 => Pi + UMP  (extracellular)
   Genes: ENTPD2

80. (No2)
   3.4336e-06 prot_P49961 + pmet_HMR_4060 => Pi + UMP  (extracellular)
   Genes: ENTPD1

81. (No3)
   1.1671e-06 prot_Q8WVQ1 + pmet_HMR_4060 => Pi + UMP  (extracellular)
   Genes: CANT1

82. (No4)
   7.2527e-08 prot_O75356 + pmet_HMR_4060 => Pi + UMP  (extracellular)
   Genes: ENTPD5

83. (No5)
   1.1671e-06 prot_Q9Y227 + pmet_HMR_4060 => Pi + UMP  (extracellular)
   Genes: ENTPD4

84. (No6)
   1.1671e-06 prot_O75354 + pmet_HMR_4060 => Pi + UMP  (extracellular)
   Genes: ENTPD6

85. (arm)
   H2O + UDP-glucose => pmet_HMR_4127  (cytosol)
   Genes: ENPP3 or NUDT14 or ENPP1

86. (No1)
   pmet_HMR_4127 [cytosol] + 9.8503e-07 prot_O14638 [extracellular] => glucose-1-phosphate [cytosol] + UMP [cytosol]
   Genes: ENPP3

87. (No2)
   pmet_HMR_4127 [cytosol] + 2.8637e-06 prot_O95848 [extracellular] => glucose-1-phosphate [cytosol] + UMP [cytosol]
   Genes: NUDT14

88. (No3)
   pmet_HMR_4127 [cytosol] + 9.8503e-07 prot_P22413 [extracellular] => glucose-1-phosphate [cytosol] + UMP [cytosol]
   Genes: ENPP1

89. (arm)
   CMP + H2O => pmet_HMR_4177  (cytosol)
   Genes: NT5C2 or NT5C3A or NT5C or NT5E or NT5C3B or RBAK

90. (No1)
   9.6117e-07 prot_P49902 [extracellular] + pmet_HMR_4177 [cytosol] => cytidine [cytosol] + Pi [cytosol]
   Genes: NT5C2

91. (arm)
   cytidine + GTP => pmet_HMR_4182  (cytosol)
   Genes: FAM20B or FN3KRP or NOL9 or FN3K or FGGY

92. (No1)
   pmet_HMR_4182 [cytosol] + 8.6806e-05 prot_O75063 [extracellular] => CMP [cytosol] + GDP [cytosol]
   Genes: FAM20B

93. (No2)
   pmet_HMR_4182 [cytosol] + 8.6806e-05 prot_Q9HA64 [extracellular] => CMP [cytosol] + GDP [cytosol]
   Genes: FN3KRP

94. (No3)
   pmet_HMR_4182 [cytosol] + 8.6806e-05 prot_Q5SY16 [extracellular] => CMP [cytosol] + GDP [cytosol]
   Genes: NOL9

95. (No4)
   pmet_HMR_4182 [cytosol] + 8.6806e-05 prot_Q9H479 [extracellular] => CMP [cytosol] + GDP [cytosol]
   Genes: FN3K

96. (No5)
   pmet_HMR_4182 [cytosol] + 8.6806e-05 prot_Q96C11 [extracellular] => CMP [cytosol] + GDP [cytosol]
   Genes: FGGY

97. (No1)
   cytidine [cytosol] + H2O [cytosol] + 5.787e-05 prot_P32320 [extracellular] => NH3 [cytosol] + uridine [cytosol]
   Genes: CDA

98. (No2)
   9.6117e-07 prot_Q9H0P0 [extracellular] + pmet_HMR_4177 [cytosol] => cytidine [cytosol] + Pi [cytosol]
   Genes: NT5C3A

99. (No3)
   2.8607e-07 prot_Q8TCD5 [extracellular] + pmet_HMR_4177 [cytosol] => cytidine [cytosol] + Pi [cytosol]
   Genes: NT5C

100. (No4)
   9.6117e-07 prot_P21589 [extracellular] + pmet_HMR_4177 [cytosol] => cytidine [cytosol] + Pi [cytosol]
   Genes: NT5E

101. (No5)
   9.6117e-07 prot_Q969T7 [extracellular] + pmet_HMR_4177 [cytosol] => cytidine [cytosol] + Pi [cytosol]
   Genes: NT5C3B

102. (No6)
   2.8607e-07 prot_Q9NYW8 [extracellular] + pmet_HMR_4177 [cytosol] => cytidine [cytosol] + Pi [cytosol]
   Genes: RBAK

103. (arm)
   CMP + H2O => pmet_HMR_4179  (extracellular)
   Genes: NT5C2 or NT5C3A or NT5C or NT5E or NT5C3B or RBAK

104. (No1)
   9.6117e-07 prot_P49902 + pmet_HMR_4179 => cytidine + Pi  (extracellular)
   Genes: NT5C2

105. (No2)
   9.6117e-07 prot_Q9H0P0 + pmet_HMR_4179 => cytidine + Pi  (extracellular)
   Genes: NT5C3A

106. (No3)
   2.8607e-07 prot_Q8TCD5 + pmet_HMR_4179 => cytidine + Pi  (extracellular)
   Genes: NT5C

107. (No4)
   9.6117e-07 prot_P21589 + pmet_HMR_4179 => cytidine + Pi  (extracellular)
   Genes: NT5E

108. (No5)
   9.6117e-07 prot_Q969T7 + pmet_HMR_4179 => cytidine + Pi  (extracellular)
   Genes: NT5C3B

109. (No6)
   2.8607e-07 prot_Q9NYW8 + pmet_HMR_4179 => cytidine + Pi  (extracellular)
   Genes: RBAK

110. (No1)
   CTP + H2O + 2.0949e-07 prot_P49961 => CDP + Pi  (extracellular)
   Genes: ENTPD1

111. (No1)
   CDP + H2O + 2.0949e-07 prot_P49961 => CMP + Pi  (extracellular)
   Genes: ENTPD1

112. (arm)
   thioredoxin + UTP => pmet_HMR_6622  (nucleus)
   Genes: RRM2B or TXN or RRM1 or RRM2

113. (No1)
   0.00095785 prot_Q7LG56 [extracellular] + pmet_HMR_6622 [nucleus] => dUTP [nucleus] + H2O [nucleus] + oxidized thioredoxin [nucleus]
   Genes: RRM2B

114. (No2)
   0.00095785 prot_P10599 [extracellular] + pmet_HMR_6622 [nucleus] => dUTP [nucleus] + H2O [nucleus] + oxidized thioredoxin [nucleus]
   Genes: TXN

115. (No3)
   0.00095785 prot_P23921 [extracellular] + pmet_HMR_6622 [nucleus] => dUTP [nucleus] + H2O [nucleus] + oxidized thioredoxin [nucleus]
   Genes: RRM1

116. (No4)
   0.00095785 prot_P31350 [extracellular] + pmet_HMR_6622 [nucleus] => dUTP [nucleus] + H2O [nucleus] + oxidized thioredoxin [nucleus]
   Genes: RRM2

117. (No1)
   deoxyuridine [mitochondria] + dGTP [mitochondria] + 5.2411e-05 prot_O00142 [extracellular] => dGDP [mitochondria] + dUMP [mitochondria]
   Genes: TK2

118. (reversible) (arm)
   ATP + UDP => pmet_HMR_4006_REV  (cytosol)
   Genes: NME1-NME2 or NME3 or NME4 or NME7 or NME6 or NME1 or NME2

119. (reversible) (No1)
   1.0522e-06 prot_Q13232 [extracellular] + pmet_HMR_4006_REV [cytosol] => ADP [cytosol] + UTP [cytosol]
   Genes: NME3

120. (arm)
   ADP + UTP => pmet_HMR_4006  (cytosol)
   Genes: NME1-NME2 or NME3 or NME4 or NME7 or NME6 or NME1 or NME2

121. (No1)
   1.9841e-07 prot_Q13232 [extracellular] + pmet_HMR_4006 [cytosol] => ATP [cytosol] + UDP [cytosol]
   Genes: NME3

122. (No2)
   1.9841e-07 prot_O00746 [extracellular] + pmet_HMR_4006 [cytosol] => ATP [cytosol] + UDP [cytosol]
   Genes: NME4

123. (No3)
   1.9841e-07 prot_Q9Y5B8 [extracellular] + pmet_HMR_4006 [cytosol] => ATP [cytosol] + UDP [cytosol]
   Genes: NME7

124. (No4)
   1.9841e-07 prot_O75414 [extracellular] + pmet_HMR_4006 [cytosol] => ATP [cytosol] + UDP [cytosol]
   Genes: NME6

125. (No5)
   1.9841e-07 prot_P15531 [extracellular] + pmet_HMR_4006 [cytosol] => ATP [cytosol] + UDP [cytosol]
   Genes: NME1

126. (No6)
   1.9841e-07 prot_P22392 [extracellular] + pmet_HMR_4006 [cytosol] => ATP [cytosol] + UDP [cytosol]
   Genes: NME2

127. (arm)
   ATP + NH3 + UTP => pmet_HMR_4032  (cytosol)
   Genes: CTPS2 or CTPS1

128. (No1)
   pmet_HMR_4032 [cytosol] + 1.9841e-05 prot_Q9NRF8 [extracellular] => ADP [cytosol] + CTP [cytosol] + Pi [cytosol]
   Genes: CTPS2

129. (arm)
   ADP + CTP => pmet_HMR_4028  (cytosol)
   Genes: NME1-NME2 or NME3 or NME4 or NME7 or NME6 or NME1 or NME2

130. (No1)
   1.213e-06 prot_Q13232 [extracellular] + pmet_HMR_4028 [cytosol] => ATP [cytosol] + CDP [cytosol]
   Genes: NME3

131. (reversible) (arm)
   ATP + CDP => pmet_HMR_4028_REV  (cytosol)
   Genes: NME1-NME2 or NME3 or NME4 or NME7 or NME6 or NME1 or NME2

132. (reversible) (No1)
   1.0522e-06 prot_Q13232 [extracellular] + pmet_HMR_4028_REV [cytosol] => ADP [cytosol] + CTP [cytosol]
   Genes: NME3

133. (reversible) (No2)
   1.0522e-06 prot_O00746 [extracellular] + pmet_HMR_4028_REV [cytosol] => ADP [cytosol] + CTP [cytosol]
   Genes: NME4

134. (reversible) (No3)
   1.0522e-06 prot_Q9Y5B8 [extracellular] + pmet_HMR_4028_REV [cytosol] => ADP [cytosol] + CTP [cytosol]
   Genes: NME7

135. (reversible) (No4)
   1.0522e-06 prot_O75414 [extracellular] + pmet_HMR_4028_REV [cytosol] => ADP [cytosol] + CTP [cytosol]
   Genes: NME6

136. (reversible) (No5)
   1.0522e-06 prot_P15531 [extracellular] + pmet_HMR_4028_REV [cytosol] => ADP [cytosol] + CTP [cytosol]
   Genes: NME1

137. (reversible) (No6)
   1.0522e-06 prot_P22392 [extracellular] + pmet_HMR_4028_REV [cytosol] => ADP [cytosol] + CTP [cytosol]
   Genes: NME2

138. (No2)
   1.213e-06 prot_O00746 [extracellular] + pmet_HMR_4028 [cytosol] => ATP [cytosol] + CDP [cytosol]
   Genes: NME4

139. (No3)
   1.213e-06 prot_Q9Y5B8 [extracellular] + pmet_HMR_4028 [cytosol] => ATP [cytosol] + CDP [cytosol]
   Genes: NME7

140. (No4)
   1.213e-06 prot_O75414 [extracellular] + pmet_HMR_4028 [cytosol] => ATP [cytosol] + CDP [cytosol]
   Genes: NME6

141. (No5)
   1.213e-06 prot_P15531 [extracellular] + pmet_HMR_4028 [cytosol] => ATP [cytosol] + CDP [cytosol]
   Genes: NME1

142. (No6)
   1.213e-06 prot_P22392 [extracellular] + pmet_HMR_4028 [cytosol] => ATP [cytosol] + CDP [cytosol]
   Genes: NME2

143. (No2)
   pmet_HMR_4032 [cytosol] + 1.9841e-05 prot_P17812 [extracellular] => ADP [cytosol] + CTP [cytosol] + Pi [cytosol]
   Genes: CTPS1

144. (arm)
   ATP + glutamine + H2O + UTP => pmet_HMR_4194  (cytosol)
   Genes: CTPS2 or CTPS1

145. (No1)
   1.9841e-05 prot_Q9NRF8 [extracellular] + pmet_HMR_4194 [cytosol] => ADP [cytosol] + CTP [cytosol] + glutamate [cytosol] + Pi [cytosol]
   Genes: CTPS2

Subsystem: Pyrimidine metabolism